Organism: Lotus japonicus
Source: MapMan bin assignment (PLAZA 5.0)

Genes assigned to this bin (1):
- Lj1g0025476

MapMan bin: Cell wall organisation > lignin > monolignol biosynthesis > caffeic acid O-methyltransferase (COMT)
Identifier: 21.6.1.7
Parent bin: Cell wall organisation > lignin > monolignol biosynthesis
